Organism: Aquilegia oxysepala
Source: MapMan bin assignment (PLAZA 5.0)

Genes assigned to this bin (2):
- Aqoxy5G02048
- Aqoxy6G00399

MapMan bin: Nucleotide metabolism > deoxynucleotides > biosynthesis > ribonucleoside-diphosphate reductase heterodimer > large subunit
Identifier: 6.3.1.1.1
Parent bin: Nucleotide metabolism > deoxynucleotides > biosynthesis > ribonucleoside-diphosphate reductase heterodimer
